N(7)-methylguanine-tRNA biosynthesis in Amphiprion ocellaris

Class: tRNA modification. Proteins placed by automatic annotation (unreviewed entries).

Member: tRNA (guanine(46)-N(7))-methyltransferase (EC 2.1.1.33). Genes: METTL1 (A0A3Q1AKI7)
  guanosine(46) in tRNA + S-adenosyl-L-methionine = N(7)-methylguanosine(46) in tRNA + S-adenosyl-L-homocysteine [RHEA:42708]
Other members. Genes: WDR4 (A0A3Q1CZD8)
